Pathway: Ribosome - Fodinisporobacter ferrooxydans
KEGG pathway ffe03010
Organism: Fodinisporobacter ferrooxydans (Prokaryotes > Bacteria > Bacilli > Fodinisporobacter)
The steps and any description are KEGG's general ones. This genome's genes are matched to them by orthology.
Only part of this genome's gene assignments is listed here.
Class: Genetic Information Processing > Translation

[Genes]
- rplA (LSG31_06480): large subunit ribosomal protein L1 [K02863]
- rplJ (LSG31_06485): large subunit ribosomal protein L10 [K02864]
- rplK (LSG31_06475): large subunit ribosomal protein L11 [K02867]
- rplN (LSG31_06595): large subunit ribosomal protein L14 [K02874]
- rplO (LSG31_06640): large subunit ribosomal protein L15 [K02876]
- rplP (LSG31_06580): large subunit ribosomal protein L16 [K02878]
- rplQ (LSG31_06690): large subunit ribosomal protein L17 [K02879]
- rplR (LSG31_06625): large subunit ribosomal protein L18 [K02881]
- rplT (LSG31_11310): large subunit ribosomal protein L20 [K02887]
- rplU (LSG31_20160): large subunit ribosomal protein L21 [K02888]
- rplV (LSG31_06570): large subunit ribosomal protein L22 [K02890]
- rplW (LSG31_06555): large subunit ribosomal protein L23 [K02892]
- rplX (LSG31_06600): large subunit ribosomal protein L24 [K02895]
- LSG31_06120: 50S ribosomal protein L25 [K02897]
- rpmA (LSG31_20150): large subunit ribosomal protein L27 [K02899]
- rpmB (LSG31_14960): large subunit ribosomal protein L28 [K02902]
- rpmC (LSG31_06585): large subunit ribosomal protein L29 [K02904]
- rplC (LSG31_06545): large subunit ribosomal protein L3 [K02906]
- rpmD (LSG31_06635): large subunit ribosomal protein L30 [K02907]
- rpmE (LSG31_04960): large subunit ribosomal protein L31 [K02909]
- rpmF (LSG31_15030): large subunit ribosomal protein L32 [K02911]
- rpmG (LSG31_06460): large subunit ribosomal protein L33 [K02913]
- rpmH (LSG31_05770): large subunit ribosomal protein L34 [K02914]
- rpmI (LSG31_11305): large subunit ribosomal protein L35 [K02916]
- rpmJ (LSG31_06665): large subunit ribosomal protein L36 [K02919]
- rplE (LSG31_06605): large subunit ribosomal protein L5 [K02931]
- rplL (LSG31_06490): large subunit ribosomal protein L7/L12 [K02935]
- rplI (LSG31_05605): large subunit ribosomal protein L9 [K02939]
- rpsA (LSG31_17960): small subunit ribosomal protein S1 [K02945]
- rpsK (LSG31_06675): small subunit ribosomal protein S11 [K02948]
- rpsL (LSG31_06515): small subunit ribosomal protein S12 [K02950]
- rpsM (LSG31_06670): small subunit ribosomal protein S13 [K02952]
- rpsO (LSG31_16045): small subunit ribosomal protein S15 [K02956]
- rpsP (LSG31_15095): small subunit ribosomal protein S16 [K02959]
- rpsQ (LSG31_06590): small subunit ribosomal protein S17 [K02961]
- rpsR (LSG31_22745): small subunit ribosomal protein S18 [K02963]
- rpsS (LSG31_06565): small subunit ribosomal protein S19 [K02965]
- rpsB (LSG31_15955): small subunit ribosomal protein S2 [K02967]
- rpsT (LSG31_13280): small subunit ribosomal protein S20 [K02968]
- rpsU (LSG31_13360): small subunit ribosomal protein S21 [K02970]
- rpsC (LSG31_06575): small subunit ribosomal protein S3 [K02982]
- rpsD (LSG31_06680): small subunit ribosomal protein S4 [K02986]
- rpsE (LSG31_06630): small subunit ribosomal protein S5 [K02988]
- rpsF (LSG31_22740): small subunit ribosomal protein S6 [K02990]
- rpsG (LSG31_06520): small subunit ribosomal protein S7 [K02992]
- rpsH (LSG31_06615): small subunit ribosomal protein S8 [K02994]
- rpsI (LSG31_06705): small subunit ribosomal protein S9 [K02996]
